Target: Abcc2
Organism: Rattus norvegicus (translated from human by orthology)
Evidence: text mining, prediction, high-throughput screens or automatic expansion of pathway diagrams; not curated as such by hand
Identifier: A0A8I6G7X8

Text-mined or predicted regulation:
1. Nr1i2 (Nuclear receptor subfamily 1 group I member 2) induces transcription of Abcc2 [ExTRI; PMID 11706036, 11836020, 21733184, 24498169]
2. Nr1i3 (Nuclear receptor subfamily 1 group I member 3) induces transcription of Abcc2 [ExTRI, GEREDB; PMID 11706036, 15833929, 18334180, 24498169]
3. Nfe2l2 (Nuclear factor erythroid 2-related factor 2) induces transcription of Abcc2 [ExTRI, ReMap, DoRothEA confidence D; PMID 16426233, 16806086, 18038766]
4. Ybx1 induces transcription of Abcc2 [ExTRI; PMID 12963034, 22361279]
5. Ybx1l1 induces transcription of Abcc2 [ExTRI; PMID 12963034, 22361279]
6. A6HB98 induces transcription of Abcc2 [GEREDB; PMID 15833929]
7. A6K7B1 induces transcription of Abcc2 [ExTRI; PMID 20576918]
8. Esr1 induces transcription of Abcc2 [GEREDB; PMID 15456840]
9. Foxm1 induces transcription of Abcc2 [ExTRI; PMID 19010343]
10. Hnf1b (Hepatocyte nuclear factor 1-beta) induces transcription of Abcc2 [ExTRI; PMID 17210751]
11. Nr3c1 induces transcription of Abcc2 [GEREDB; PMID 10526169]
12. Onecut1 induces transcription of Abcc2 [ExTRI; PMID 19010343]
13. Sp1 (Transcription factor Sp1) induces transcription of Abcc2 [ExTRI; PMID 11557127]
14. Transcription factors without a cited paper, each regulates transcription of Abcc2: A0A8I5ZMQ8, Foxa1, Gata2, Mitf, Tfap2c [PAZAR, DoRothEA confidence D]; A0A8I5ZPH2, A6JL80, Tcf7l2, Zzz3 [ReMap, DoRothEA confidence D]; Ep300, Jund [ENCODE-proximal]; Fos [ENCODE-proximal, PAZAR, DoRothEA confidence D]